Glutamine biosynthesis in Methanohalobium evestigatum Z-7303

Genome GCF_000196655.1 (Euryarchaeota); 4 of 6 orthologous groups present.

- GlnA, Glutamine synthetase (COG0174; EC 6.3.1.2): METEV_RS07470 (WP_013194915.1, 442 aa)
  L-glutamate + NH4(+) + ATP = L-glutamine + ADP + phosphate + H(+)
- GltB1, Glutamate synthase domain 1 (COG0067; EC 1.4.1.13): METEV_RS07375 (WP_013194896.1, 375 aa)
  2 L-glutamate + NADP(+) = L-glutamine + 2-oxoglutarate + NADPH + H(+)
- GltB2, Glutamate synthase domain 2 (COG0069; EC 1.4.1.13): METEV_RS07370 (WP_013194895.1, 503 aa), METEV_RS07535 (WP_013194928.1, 531 aa)
  2 L-glutamate + NADP(+) = L-glutamine + 2-oxoglutarate + NADPH + H(+)
- GltB3, Glutamate synthase domain 3 (COG0070; EC 1.4.1.13): METEV_RS07365 (WP_013194894.1, 245 aa)
  2 L-glutamate + NADP(+) = L-glutamine + 2-oxoglutarate + NADPH + H(+)
Not found in this genome: GdhA (COG0334), GltD (COG0493)
